glutathione-peroxide redox reactions

Organism: Zea mays Ms71
Source: MaizeGDB_E2P2_Ms71 E2P2 pathway table (computationally predicted pathway/genome database)

Identifier: PWY-4081
Pathway class: Reductant Biosynthesis
Evidence in the reference record: computational

Summary (from the reference record of this pathway):
General background: Within their life cycle plants are constantly confronted with the production of reactive oxygen species (ROS) generated in several metabolic processes such as photosynthesis and respiration. Plants have developed a sophisticated defense system including non-enzymatic and highly efficient enzymatic mechanisms to be protected from oxidative damage [PMID 11867229]. Thiols such as the main thiol and reductant in plants glutathione are involved in the detoxification of ROS and related stress factors maintaining the redox balance of the cell (see γ-glutamyl cycle). About the pathway: This pathway shows the reduction of various molecules such as peroxides, or protein-disulfides that are formed from two molecules of glutathione (GSH) and are condensed into the oxidized form of glutathione disulfide (GSSG). The Arabidopsis genome contains a small group of 8 genes encoding for glutathione peroxidases (GLX1-8) which have been shown to be expressed in various cell compartments [PMID 14617062] [PMID 17096689]. Amongst those GLX6 has been demonstrated to catalyze the reduction of hydroperoxides of phospholipids, hence acting as a phospholipid hydroperoxide glutathione peroxidase (PHGPX) (EC 1.11.1.12) in both mitochondria and cytosol [PMID 9511228] [PMID 14617062]. The exact molecular function of most of the remaining glutathione peroxidases remain to be experimentally verified, but it has been suggested that those isoenzymes may function to detoxify hydrogen peroxide using thioredoxin instead of glutathione [PMID 17096689]. The back reaction from GSSG to GSH is catalyzed by glutathione reductase. The gene encoding this enzyme has been identified and characterized in Arabidopsis thaliana. Genomic southern analysis indicates that GR exists as a single copy gene in Arabidopsis thaliana.

Reaction steps:
1. 2 glutathione + hydrogen peroxide => glutathione disulfide + 2 H2O (EC 1.11.1.9; GLUTATHIONE-PEROXIDASE-RXN)
   enzyme: glutathione peroxidase, encoded by Zm00035ab016890, Zm00035ab076330, Zm00035ab192670, Zm00035ab409080, Zm00035ab446190
   follows step 3
2. 2 glutathione + a hydroperoxy-fatty-acyl-[lipid] => glutathione disulfide + a hydroxy-fatty-acyl-[lipid] + H2O (EC 1.11.1.12; 1.11.1.12-RXN)
   enzyme: phospholipid-hydroperoxide glutathione peroxidase, encoded by Zm00035ab076330, Zm00035ab192670, Zm00035ab288840, Zm00035ab446190
   follows step 3
3. glutathione disulfide + NADPH + H+ => 2 glutathione + NADP+ (EC 1.8.1.7; GLUTATHIONE-REDUCT-NADPH-RXN)
   enzyme: glutathione-disulfide reductase, encoded by Zm00035ab005210, Zm00035ab108350, Zm00035ab200440, Zm00035ab249710, Zm00035ab268800, Zm00035ab441520
   follows step 1

Genes (12): Zm00035ab016890, Zm00035ab076330, Zm00035ab192670, Zm00035ab409080, Zm00035ab446190, Zm00035ab288840, Zm00035ab005210, Zm00035ab108350, Zm00035ab200440, Zm00035ab249710, Zm00035ab268800, Zm00035ab441520
